Serine biosynthesis in Candidatus Peregrinibacteria bacterium

Genome GCA_016699145.1 (Other_Bacteria); 2 of 4 orthologous groups present.

- SerA, Phosphoglycerate dehydrogenase (COG0111; EC 1.1.1.95): IPG41_01405 (QQR55201.1, 474 aa)
- GlyA, Glycine/serine hydroxymethyltransferase (COG0112; EC 2.1.2.1): IPG41_01125 (QQR55157.1, 415 aa)
Not found in this genome: SerC (COG1932), SerB (COG0560)
